L-valine biosynthesis in Sulfitobacter noctilucicola

Class: Amino-acid biosynthesis. Proteins placed by automatic annotation (unreviewed entries).

Sub-pathway: L-valine from pyruvate
Step 1 of 4: acetolactate synthase (EC 2.2.1.6). Genes: GGR93_003562 (A0A7W6MB39), GGR93_003563 (A0A7W6Q4W8)
  2 pyruvate + H(+) = (2S)-2-acetolactate + CO2 [RHEA:25249]
Step 2 of 4: ketol-acid reductoisomerase (NADP(+)) (EC 1.1.1.86); ketol-acid reductoisomerase [NAD(P)(+)] (EC 1.1.1.383). Genes: ilvC (GGR93_002068, A0A7W6Q5Z4)
  (2R)-2,3-dihydroxy-3-methylbutanoate + NADP(+) = (2S)-2-acetolactate + NADPH + H(+) [RHEA:22068]
  (2R,3R)-2,3-dihydroxy-3-methylpentanoate + NADP(+) = (S)-2-ethyl-2-hydroxy-3-oxobutanoate + NADPH + H(+) [RHEA:13493]
Step 3 of 4: dihydroxy-acid dehydratase (EC 4.2.1.9). Genes: ilvD (GGR93_000165, A0A7W6Q2U2)
  (2R)-2,3-dihydroxy-3-methylbutanoate = 3-methyl-2-oxobutanoate + H2O [RHEA:24809]
  (2R,3R)-2,3-dihydroxy-3-methylpentanoate = (S)-3-methyl-2-oxopentanoate + H2O [RHEA:27694]
Step 3 of 4: dihydroxy-acid dehydratase (EC 4.2.1.9). Genes: ilvD (GGR93_002349, A0A7W6MAR1)
  (2R,3R)-2,3-dihydroxy-3-methylpentanoate = (S)-3-methyl-2-oxopentanoate + H2O [RHEA:27694]
  (2R)-2,3-dihydroxy-3-methylbutanoate = 3-methyl-2-oxobutanoate + H2O [RHEA:24809]
Step 4 of 4: branched-chain-amino-acid transaminase (EC 2.6.1.42). Genes: ilvE (GGR93_000602, A0A7W6M5N7)
  L-isoleucine + 2-oxoglutarate = (S)-3-methyl-2-oxopentanoate + L-glutamate [RHEA:24801]
  L-leucine + 2-oxoglutarate = 4-methyl-2-oxopentanoate + L-glutamate [RHEA:18321]
  L-valine + 2-oxoglutarate = 3-methyl-2-oxobutanoate + L-glutamate [RHEA:24813]
